Organism: Carica papaya
Source: MapMan bin assignment (PLAZA 5.0)

Granule initiation (4):
Cpa.g.c42295, Cpa.g.sc102.25, Cpa.g.sc1188.1, Cpa.g.sc217.10

Biosynthesis (18):
Cpa.g.c36490, Cpa.g.sc1000.1, Cpa.g.sc115.45, Cpa.g.sc116.41, Cpa.g.sc12.268, Cpa.g.sc136.75, Cpa.g.sc147.24, Cpa.g.sc152.17, Cpa.g.sc17.97, Cpa.g.sc3.93, Cpa.g.sc309.3, Cpa.g.sc37.97, Cpa.g.sc4.193, Cpa.g.sc485.4, Cpa.g.sc5.62, Cpa.g.sc57.53, Cpa.g.sc62.172, Cpa.g.sc801.2

Degradation (25):
Cpa.g.sc14.158, Cpa.g.sc18.253, Cpa.g.sc170.55, Cpa.g.sc53.156, Cpa.g.sc69.90, Cpa.g.sc196.11, Cpa.g.sc14.168, Cpa.g.sc16.112, Cpa.g.sc53.158, Cpa.g.sc128.70, Cpa.g.sc49.17, Cpa.g.sc19.85, Cpa.g.sc43.152, Cpa.g.sc49.22, Cpa.g.sc59.40, Cpa.g.sc502.2, Cpa.g.sc92.60, Cpa.g.sc12.148, Cpa.g.sc8.311, Cpa.g.sc26.242, Cpa.g.sc215.12, Cpa.g.sc36.185, Cpa.g.sc26.206, Cpa.g.sc5.271, Cpa.g.sc27.5

MapMan bin: Carbohydrate metabolism > starch metabolism
Identifier: 3.2
Parent bin: Carbohydrate metabolism
Child terms with annotated genes: Carbohydrate metabolism > starch metabolism > granule initiation (4); Carbohydrate metabolism > starch metabolism > biosynthesis (18); Carbohydrate metabolism > starch metabolism > degradation (25)
